plastoquinol-9 biosynthesis I

Organism: Setaria italica
Source: SetariaCyc table of 20230103 (computationally predicted pathway/genome database)

Reaction steps:
1. 3-(4-hydroxyphenyl)pyruvate + dioxygen => CO2 + homogentisate (EC 1.13.11.27; 4-HYDROXYPHENYLPYRUVATE-DIOXYGENASE-RXN)
   enzyme: 4-hydroxyphenylpyruvate dioxygenase, encoded by Seita.9G070500, Seita.1G074800, Seita.1G075300
2. all-trans-nonaprenyl diphosphate + homogentisate + H+ => 2-methyl-6-all-trans-nonaprenyl-1,4-benzoquinol + CO2 + diphosphate (EC 2.5.1.117; RXN-2761)
   enzyme: homogentisate solanyltransferase, encoded by Seita.1G225900, Seita.3G292100, Seita.2G365900
3. S-adenosyl-L-methionine + 2-methyl-6-all-trans-nonaprenyl-1,4-benzoquinol => plastoquinol-9 + S-adenosyl-L-homocysteine + H+ (EC 2.1.1.295; RXN-2762)
   enzyme: 2-methyl-6-solanyl-1,4-benzoquinone methyltransferase, encoded by Seita.3G392700

Genes (7): Seita.9G070500, Seita.1G074800, Seita.1G075300, Seita.1G225900, Seita.3G292100, Seita.2G365900, Seita.3G392700

Identifier: PWY-1581
Synonyms: plastoquinone biosynthesis I; plastoquinone-9 biosynthesis I; plastoquinol biosynthesis I
Pathway class: Plastoquinol Biosynthesis
Part of: superpathway of plastoquinol biosynthesis
Evidence in the reference record: computational, experimental
References: PMID 11959123, 20400515

Summary (from the reference record of this pathway):
Plastoquinone, like ubiquinone, is a benzoquinone electron carrier. Plastoquinone is a member of the photosynthetic electron transport chain and is also a cofactor involved in the desaturation of phytoene in the synthesis of carotenoid, a photosynthetic pigment. It is found in higher plants, cyanobacteria and red, brown and green algae. Plastoquinone was isolated originally in in 1946 from alfalfa, but was not identified at the time. It was rediscovered in 1959 and its structure described in the same year (see [PMID 7022156]). The pathway for the biosynthesis of plastoquinone in plants starts with 3-(4-hydroxyphenyl)pyruvate, which is converted to homogentisate. homogentisate is a branching point in the formation of plastoquinones and tocopherols. The committed step in plastoquinone biosynthesis is condensation of homogentisate and all-trans-nonaprenyl diphosphate, which is catalyzed by homogentisate solanyltransferase. A different enzyme (homogentisate phytyltransferase) catalyzes the condensation of homogentisate with phytyl diphosphate, the committed step for biosynthesis of tocopherols (see vitamin E biosynthesis (tocopherols)). There is some indication that the pathway for plastoquinone biosynthesis in cyanobacteria may be different than that of plants. Inactivation of the cyanobacterial MONOMER-13901, which catalyzes the conversion of 3-(4-hydroxyphenyl)pyruvate to homogentisate, while abolishing tocopherol biosynthesis, had no effect on the synthesis of plastoquinone [PMID 12123828]. This finding suggests that plastoquinone may be synthesized in cyanobacteria by a different pathway. However, such an alternative pathway has not been described.
